AGORA2 Dyadobacter beijingensis DSM 21582: Vitamin B12 metabolism
Organism: Dyadobacter beijingensis DSM 21582
22 reactions and 21 genes.

- ATP + Cobinamide + proton ⇌ Adenosyl cobinamide + triphosphate(5-) in the cytosol. Cobinamide adenyltransferase (EC 2.5.1.17), encoded by g.29596.CDS.5777 or g.29596.CDS.5783. MetaNetX MNXR81868.
- Adenosyl cobinamide + ATP → Adenosyl cobinamide phosphate + ADP + proton in the cytosol. Adenosyl cobinamide kinase (EC 2.7.1.156), encoded by g.29596.CDS.5867 or g.29596.CDS.100. MetaNetX MNXR81559.
- Adenosyl cobinamide phosphate + GTP + proton → Adenosine-GDP-cobinamide + Diphosphate in the cytosol. Adenosyl cobinamide phosphate guanyltransferase (EC 2.7.1.156), encoded by 1121482.3.peg.5812. MetaNetX MNXR356.
- Adenosine-GDP-cobinamide + N1-(alpha-D-ribosyl)-5,6-dimethylbenzimidazole → Adenosylcobalamin + GMP + proton in the cytosol. Adenosylcobalamin 5-phosphate synthase (EC 3.1.3.73), encoded by 1121482.3.peg.5814. MetaNetX MNXR81563.
- Adenosyl cobinamide + GTP → Adenosyl cobinamide phosphate + GDP + proton in the cytosol. Adenosyl cobinamide kinase (GTP) (EC 2.7.1.156), encoded by g.29596.CDS.5867 or g.29596.CDS.100. MetaNetX MNXR85460.
- cobalt-precorrin 8 ⇌ Cobyrinate in the cytosol. precorrin-8X methylmutase (EC 5.4.1.2), encoded by g.29596.CDS.2132. MetaNetX MNXR82041.
- 2 ATP + Cobyrinate + 2 L-glutamine + Water → 2 ADP + Cob(II)yrinate a,c diamide + 2 L-glutamate + proton + Diphosphate in the cytosol. Cob(II)yrinate a,c-diamide synthase (glutamine-hydrolysing) (EC 6.3.1.-), encoded by 1121482.3.peg.5802. MetaNetX MNXR82083.
- 2 Cob(II)yrinate a,c diamide + Nicotinamide adenine dinucleotide - reduced → 2 Cob(I)yrinate a,c diamide + proton + Nicotinamide adenine dinucleotide in the cytosol. cob(II)yrinic acid a,c-diamide reductase (EC 1.16.8.1), encoded by 1121482.3.peg.5222 or 1121482.3.peg.5811. MetaNetX MNXR71302.
- ATP + Cob(I)yrinate a,c diamide + proton → Adenosyl cobyrinate diamide + triphosphate(5-) in the cytosol. cob(I)yrinic acid a,c-diamide adenosyltransferase (EC 2.5.1.17), encoded by 1121482.3.peg.5222 or 1121482.3.peg.5811. MetaNetX MNXR82082.
- Adenosyl cobyrinate diamide + 4 ATP + 4 L-glutamine + 4 Water → adenosyl-cobyric acid + 4 ADP + 4 L-glutamate + 4 proton + 4 hydrogenphosphate in the cytosol. adenosylcobyric acid synthase (glutamine-hydrolysing) (EC 6.3.5.10), encoded by 1121482.3.peg.5806. MetaNetX MNXR81554.
- adenosyl-cobyric acid + 1-Aminopropan-2-ol + ATP → Adenosyl cobinamide + ADP + proton + hydrogenphosphate in the cytosol. adenosylcobinamide-phosphate synthase (EC 6.3.1.10), encoded by g.29596.CDS.5209. MetaNetX MNXR81553.
- adenosyl-cobyric acid + D-1-Aminopropan-2-ol O-phosphate + ATP → Adenosyl cobinamide phosphate + ADP + proton + hydrogenphosphate in the cytosol. adenosylcobinamide-phosphate synthase (EC 6.3.1.10), encoded by 1121482.3.peg.5808. MetaNetX MNXR469.
- 2 S-Adenosyl-L-methionine + Coproporphyrinogen III → 2 Carbon dioxide + 2 5-Deoxyadenosine + 2 L-methionine + Protoporphyrinogen IX in the cytosol. Oxygen Independent coproporphyrinogen-III oxidase (EC 1.3.99.22), encoded by g.29596.CDS.5188. MetaNetX MNXR1273.
- proton + Precorrin 8 → Hydrogenobyrinate in the cytosol. precorrin-8X methylmutase (EC 5.4.1.2), encoded by g.29596.CDS.2132. MetaNetX MNXR83577.
- 2 ATP + 2 L-glutamine + Water + Hydrogenobyrinate → 2 ADP + 2 L-glutamate + proton + Hydrogenobyrinate a,c diamide + Diphosphate in the cytosol. Hydrogenobyrinate  <=> Hydrogenobyrinate a,c diamide (EC 6.3.5.9, 6.3.5.11), encoded by g.29596.CDS.5502. MetaNetX MNXR69835.
- ATP + Co2+ + Water + Hydrogenobyrinate a,c diamide → ADP + Cob(II)yrinate a,c diamide + 3 proton + hydrogenphosphate in the cytosol. cobaltochelatase (EC 6.6.1.2), encoded by 1121482.3.peg.5805. MetaNetX MNXR82024.
- N1-(5-Phospho-alpha-D-ribosyl)-5,6-dimethylbenzimidazole + Water → hydrogenphosphate + N1-(alpha-D-ribosyl)-5,6-dimethylbenzimidazole in the cytosol. alpha-ribazole 5-phosphate phosphatase (EC 3.1.3.-), encoded by g.29596.CDS.5420. MetaNetX MNXR4671.
- proton + L-Threonine O-3-phosphate → D-1-Aminopropan-2-ol O-phosphate + Carbon dioxide in the cytosol. threonine-phosphate decarboxylase (EC 4.1.1.81), encoded by g.29596.CDS.5375. MetaNetX MNXR5061.
- S-Adenosyl-L-methionine + Uroporphyrinogen III ⇌ S-Adenosyl-L-homocysteine + proton + Precorrin 1 in the cytosol. S adenosyl L methionine uroporphyrinogen III C methyltransferase, encoded by g.29596.CDS.941 or g.29596.CDS.1685. MetaNetX MNXR5475.
- S-Adenosyl-L-methionine + Precorrin 1 ⇌ S-Adenosyl-L-homocysteine + dihydrosirohydrochlorin in the cytosol. S adenosyl L methionine precorrin 1 C methyltransferase, encoded by g.29596.CDS.941 or g.29596.CDS.1685. MetaNetX MNXR6043.
- dihydrosirohydrochlorin + Nicotinamide adenine dinucleotide → proton + Nicotinamide adenine dinucleotide - reduced + sirohydrochlorin in the cytosol. sirohydrochlorin dehydrogenase (NAD) (EC 1.3.1.76, 2.1.1.107), no gene assigned. MetaNetX MNXR69898.
- Fe2+ + sirohydrochlorin → 3 proton + Siroheme in the cytosol. sirohydrochlorin ferrochelatase (EC 2.1.1.107, 1.3.1.76, 4.99.1.4), encoded by g.29596.CDS.2400. MetaNetX MNXR69900.

Genes: 1121482.3.peg.5812, g.29596.CDS.5209, 1121482.3.peg.5808, 1121482.3.peg.5806, g.29596.CDS.5867, g.29596.CDS.100, 1121482.3.peg.5814, g.29596.CDS.5777, g.29596.CDS.5783, 1121482.3.peg.5805, g.29596.CDS.2132, g.29596.CDS.5188, 1121482.3.peg.5222, 1121482.3.peg.5811, 1121482.3.peg.5802, g.29596.CDS.941, g.29596.CDS.1685, g.29596.CDS.5502, g.29596.CDS.5420, g.29596.CDS.2400, g.29596.CDS.5375